Organism: Marinoscillum furvescens DSM 4134. Proteins placed by automatic annotation (unreviewed entries).

Sub-pathway: lipid IV(A) from (3R)-3-hydroxytetradecanoyl-[acyl-carrier-protein] and UDP-N-acetyl-alpha-D-glucosamine
Step 2 of 6: UDP-3-O-acyl-N-acetylglucosamine deacetylase (EC 3.5.1.108); 3-hydroxyacyl-[acyl-carrier-protein] dehydratase (EC 4.2.1.59). Genes: fabZ (C7460_104259, A0A3D9L5P3)
  a UDP-3-O-[(3R)-3-hydroxyacyl]-N-acetyl-alpha-D-glucosamine + H2O = a UDP-3-O-[(3R)-3-hydroxyacyl]-alpha-D-glucosamine + acetate [RHEA:67816]
  a (3R)-hydroxyacyl-[ACP] = a (2E)-enoyl-[ACP] + H2O [RHEA:13097]
Step 6 of 6: tetraacyldisaccharide 4'-kinase (EC 2.7.1.130). Genes: lpxK (C7460_12340, A0A3D9L0W9)
  a lipid A disaccharide + ATP = a lipid IVA + ADP + H(+) [RHEA:67840]

Pathway: lipid IV(A) biosynthesis (glycolipid biosynthesis) in Marinoscillum furvescens DSM 4134.
